Organism: Oryza sativa ssp. japonica
Source: MapMan bin assignment (PLAZA 5.0)

Genes assigned to this bin (6):
- LOC4344349 (transcription factor TGA2.1-like)
- LOC107276263 (transcription factor TGAL1-like)
- LOC4326907 (transcription factor TGA2.3-like)
- LOC4340708 (transcription factor TGAL3-like)
- TGA2.2 (transcription factor TGA2.2-like)
- LOC9266109 (transcription factor TGAL1-like)

MapMan bin: External stimuli response > pathogen > defense mechanisms > systemic acquired resistance (SAR) > NPR1-interactive transcription factor (TGA)
Identifier: 26.9.3.1.2
Parent bin: External stimuli response > pathogen > defense mechanisms > systemic acquired resistance (SAR)
